Polyketide sugar unit biosynthesis - Protaetiibacter intestinalis
KEGG pathway lyd00523
Organism: Protaetiibacter intestinalis (Prokaryotes > Bacteria > Actinomycetota > Protaetiibacter)
Genes are placed on KEGG's reference pathway by orthology. The organism may not use every step.
Class: Metabolism > Metabolism of terpenoids and polyketides

## dTDP-L-Rha biosynthesis, Glc-1P => dTDP-L-Rha (module M00793, complete in this genome)
Step 1: D-Glucose 1-phosphate => dTDP-glucose. dTTP + D-Glucose 1-phosphate <=> Diphosphate + dTDP-glucose (R02328, EC 2.7.7.24). Catalysed by glucose-1-phosphate thymidylyltransferase: rfbA (D7I47_08730).
Step 2: dTDP-glucose => dTDP-4-oxo-6-deoxy-D-glucose. dTDP-glucose <=> dTDP-4-oxo-6-deoxy-D-glucose + H2O (R06513, EC 4.2.1.46). Catalysed by dTDP-glucose 4,6-dehydratase: rfbB (D7I47_08720).
Step 3: dTDP-4-oxo-6-deoxy-D-glucose <=> dTDP-4-dehydro-beta-L-rhamnose (R06514, EC 5.1.3.13). Catalysed by dTDP-4-dehydrorhamnose 3,5-epimerase: rfbC (D7I47_08725).
Step 4: dTDP-4-dehydro-beta-L-rhamnose => dTDP-L-rhamnose. dTDP-L-rhamnose + NADP+ <=> dTDP-4-dehydro-beta-L-rhamnose + NADPH + H+ (R02777, EC 1.1.1.133). Catalysed by dTDP-4-dehydrorhamnose reductase: rfbD (D7I47_08715).

## Modules complete in this genome
* dTDP-L-Rha biosynthesis, Glc-1P => dTDP-L-Rha (M00793)
